Glycolysis/gluconeogenesis in Curtobacterium flaccumfaciens MEB126
Subsystem of AGORA2 Curtobacterium flaccumfaciens MEB126, a genome-scale metabolic model of Curtobacterium flaccumfaciens MEB126, version 2.01. It holds 26 reactions and 35 genes.

1. alcohol dehydrogenase (ethanol), EC 1.1.1.1, 1.1.1.71
   Ethanol + Nicotinamide adenine dinucleotide <=> Acetaldehyde + proton + Nicotinamide adenine dinucleotide - reduced  (cytosol)
   Genes: Curtobacterium_flaccumfaciens_MEB126__.RAST.CDS.3061 or Curtobacterium_flaccumfaciens_MEB126__.RAST.CDS.1857 or Curtobacterium_flaccumfaciens_MEB126__.RAST.CDS.322

2. Aldehyde Dehydrogenase (Acetaldehyde, NAD), EC 1.2.1.3, 1.2.1.5
   Acetaldehyde + Water + Nicotinamide adenine dinucleotide => Acetate + 2 proton + Nicotinamide adenine dinucleotide - reduced  (cytosol)
   Genes: Curtobacterium_flaccumfaciens_MEB126__.RAST.CDS.1783 or Curtobacterium_flaccumfaciens_MEB126__.RAST.CDS.2205

3. Acetyl Coenzyme A Synthetase, EC 6.2.1.1
   Acetate + ATP + Coenzyme A => Acetyl-CoA + AMP + Diphosphate  (cytosol)
   Genes: Curtobacterium_flaccumfaciens_MEB126__.RAST.CDS.2496 or Curtobacterium_flaccumfaciens_MEB126__.RAST.CDS.784

4. Enolase, EC 4.2.1.11
   D-Glycerate 2-phosphate <=> Water + Phosphoenolpyruvate  (cytosol)
   Genes: Curtobacterium_flaccumfaciens_MEB126__.RAST.CDS.804 or Curtobacterium_flaccumfaciens_MEB126__.RAST.CDS.3314

5. Pyruvate Kinase, EC 2.7.1.40
   ADP + proton + Phosphoenolpyruvate => ATP + Pyruvate  (cytosol)
   Genes: Curtobacterium_flaccumfaciens_MEB126__.RAST.CDS.2209

6. L-Lactate Dehydrogenase, EC 1.1.1.27
   L-lactate + Nicotinamide adenine dinucleotide <=> proton + Nicotinamide adenine dinucleotide - reduced + Pyruvate  (cytosol)
   Genes: Curtobacterium_flaccumfaciens_MEB126__.RAST.CDS.186

7. fructose-1-phosphate kinase, EC 2.7.1.56
   ATP + D-Fructose 1-phosphate => ADP + D-Fructose 1,6-bisphosphate + proton  (cytosol)
   Genes: Curtobacterium_flaccumfaciens_MEB126__.RAST.CDS.2908 and (Curtobacterium_flaccumfaciens_MEB126__.RAST.CDS.596 or Curtobacterium_flaccumfaciens_MEB126__.RAST.CDS.2908)

8. Fructose-Bisphosphate Aldolase, EC 4.1.2.13
   D-Fructose 1,6-bisphosphate <=> Dihydroxyacetone phosphate + Glyceraldehyde 3-phosphate  (cytosol)
   Genes: Curtobacterium_flaccumfaciens_MEB126__.RAST.CDS.1253

9. Triose-Phosphate Isomerase, EC 5.3.1.1
   Dihydroxyacetone phosphate <=> Glyceraldehyde 3-phosphate  (cytosol)
   Genes: Curtobacterium_flaccumfaciens_MEB126__.RAST.CDS.1242 or (Curtobacterium_flaccumfaciens_MEB126__.RAST.CDS.2469 or Curtobacterium_flaccumfaciens_MEB126__.RAST.CDS.2992 or Curtobacterium_flaccumfaciens_MEB126__.RAST.CDS.3590)

10. Glyceraldehyde-3-Phosphate Dehydrogenase, EC 1.2.1.12, 1.2.1.59
   Glyceraldehyde 3-phosphate + Nicotinamide adenine dinucleotide + hydrogenphosphate <=> 3-Phospho-D-glyceroyl phosphate + proton + Nicotinamide adenine dinucleotide - reduced  (cytosol)
   Genes: Curtobacterium_flaccumfaciens_MEB126__.RAST.CDS.2994

11. Acylphosphatase, EC 3.6.1.7
   3-Phospho-D-glyceroyl phosphate + Water => 3-Phospho-D-glycerate + proton + hydrogenphosphate  (cytosol)
   Genes: Curtobacterium_flaccumfaciens_MEB126__.RAST.CDS.101

12. Phosphoglycerate Kinase, EC 2.7.2.3
   3-Phospho-D-glycerate + ATP <=> 3-Phospho-D-glyceroyl phosphate + ADP  (cytosol)
   Genes: Curtobacterium_flaccumfaciens_MEB126__.RAST.CDS.2993

13. Phosphoglycerate Mutase, EC 5.4.2.1, 5.4.2.11, 5.4.2.12
   D-Glycerate 2-phosphate <=> 3-Phospho-D-glycerate  (cytosol)
   Genes: Curtobacterium_flaccumfaciens_MEB126__.RAST.CDS.1172 or Curtobacterium_flaccumfaciens_MEB126__.RAST.CDS.2957 or Curtobacterium_flaccumfaciens_MEB126__.RAST.CDS.800 or Curtobacterium_flaccumfaciens_MEB126__.RAST.CDS.2596

14. Fructose-Bisphosphatase, EC 3.1.3.11
   D-Fructose 1,6-bisphosphate + Water => D-Fructose 6-phosphate + hydrogenphosphate  (cytosol)
   Genes: Curtobacterium_flaccumfaciens_MEB126__.RAST.CDS.1252

15. beta-D-Glucose 6-phosphate ketol-isomerase, EC 5.3.1.9
   beta-D-glucose 6-phosphate <=> D-Fructose 6-phosphate  (cytosol)
   Genes: Curtobacterium_flaccumfaciens_MEB126__.RAST.CDS.1923 or Curtobacterium_flaccumfaciens_MEB126__.RAST.CDS.2986

16. Phosphofructokinase, EC 2.7.1.11
   ATP + D-Fructose 6-phosphate => ADP + D-Fructose 1,6-bisphosphate + proton  (cytosol)
   Genes: Curtobacterium_flaccumfaciens_MEB126__.RAST.CDS.3529

17. Glucose-6-Phosphate Isomerase, EC 5.3.1.9
   D-Glucose 6-phosphate <=> D-Fructose 6-phosphate  (cytosol)
   Genes: Curtobacterium_flaccumfaciens_MEB126__.RAST.CDS.1923 or Curtobacterium_flaccumfaciens_MEB126__.RAST.CDS.2986

18. glucose-1-phosphate adenylyltransferase, EC 2.7.7.27
   ATP + D-Glucose 1-phosphate + proton => ADP alpha-D-glucoside(2-) + Diphosphate  (cytosol)
   Genes: unknown gene and Curtobacterium_flaccumfaciens_MEB126__.RAST.CDS.2966

19. Hexokinase (D-Glucose:ATP), EC 2.7.1.1, 2.7.1.2
   ATP + D-glucose => ADP + D-Glucose 6-phosphate + proton  (cytosol)
   Genes: Curtobacterium_flaccumfaciens_MEB126__.RAST.CDS.2308

20. alpha-D-Glucose 6-phosphate ketol-isomerase, EC 5.3.1.9
   D-Glucose 6-phosphate <=> beta-D-glucose 6-phosphate  (cytosol)
   Genes: Curtobacterium_flaccumfaciens_MEB126__.RAST.CDS.1923 or Curtobacterium_flaccumfaciens_MEB126__.RAST.CDS.2986

21. phosphoglucomutase, EC 5.4.2.2
   beta D-Glucose 1-phosphate <=> beta-D-glucose 6-phosphate  (cytosol)
   Genes: Curtobacterium_flaccumfaciens_MEB126__.RAST.CDS.1874 or Curtobacterium_flaccumfaciens_MEB126__.RAST.CDS.2872

22. Phosphoglucomutase, EC 5.4.2.2, 5.4.2.5, 5.4.2.8
   D-Glucose 1-phosphate <=> D-Glucose 6-phosphate  (cytosol)
   Genes: Curtobacterium_flaccumfaciens_MEB126__.RAST.CDS.3436

23. ATPD-glucose 6-phosphotransferase, EC 2.7.1.1
   ATP + beta D-glucose => ADP + beta-D-glucose 6-phosphate + proton  (cytosol)
   Genes: Curtobacterium_flaccumfaciens_MEB126__.RAST.CDS.2308

24. pyruvate dehydrogenase (dihydrolipoamide dehydrogenase), EC 1.8.1.4
   dihydrolipoamide + Nicotinamide adenine dinucleotide => proton + lipoamide + Nicotinamide adenine dinucleotide - reduced  (cytosol)
   Genes: Curtobacterium_flaccumfaciens_MEB126__.RAST.CDS.1636

25. Phosphofructokinase, EC 2.7.1.11
   ATP + D-Tagatose 6-phosphate => ADP + proton + D-Tagatose 1,6-biphosphate  (cytosol)
   Genes: ((Curtobacterium_flaccumfaciens_MEB126__.RAST.CDS.2908 or Curtobacterium_flaccumfaciens_MEB126__.RAST.CDS.596) and Curtobacterium_flaccumfaciens_MEB126__.RAST.CDS.2908) or Curtobacterium_flaccumfaciens_MEB126__.RAST.CDS.3529

26. D-Glyceraldehyde:NAD+ Oxidoreductase Ec:1.2.1.3
   D-Glyceraldehyde + Water + Nicotinamide adenine dinucleotide <=> D-glycerate + 2 proton + Nicotinamide adenine dinucleotide - reduced  (cytosol)
   Genes: Curtobacterium_flaccumfaciens_MEB126__.RAST.CDS.1783 or Curtobacterium_flaccumfaciens_MEB126__.RAST.CDS.2205

Genes: Curtobacterium_flaccumfaciens_MEB126__.RAST.CDS.2496, Curtobacterium_flaccumfaciens_MEB126__.RAST.CDS.784, Curtobacterium_flaccumfaciens_MEB126__.RAST.CDS.101, Curtobacterium_flaccumfaciens_MEB126__.RAST.CDS.3061, Curtobacterium_flaccumfaciens_MEB126__.RAST.CDS.1857, Curtobacterium_flaccumfaciens_MEB126__.RAST.CDS.322, Curtobacterium_flaccumfaciens_MEB126__.RAST.CDS.1783, Curtobacterium_flaccumfaciens_MEB126__.RAST.CDS.2205, Curtobacterium_flaccumfaciens_MEB126__.RAST.CDS.804, Curtobacterium_flaccumfaciens_MEB126__.RAST.CDS.3314, Curtobacterium_flaccumfaciens_MEB126__.RAST.CDS.1253, Curtobacterium_flaccumfaciens_MEB126__.RAST.CDS.1252, Curtobacterium_flaccumfaciens_MEB126__.RAST.CDS.2908, Curtobacterium_flaccumfaciens_MEB126__.RAST.CDS.596, Curtobacterium_flaccumfaciens_MEB126__.RAST.CDS.1923, Curtobacterium_flaccumfaciens_MEB126__.RAST.CDS.2986, Curtobacterium_flaccumfaciens_MEB126__.RAST.CDS.2994, Curtobacterium_flaccumfaciens_MEB126__.RAST.CDS.2966, Curtobacterium_flaccumfaciens_MEB126__.RAST.CDS.2308, Curtobacterium_flaccumfaciens_MEB126__.RAST.CDS.186, Curtobacterium_flaccumfaciens_MEB126__.RAST.CDS.1636, Curtobacterium_flaccumfaciens_MEB126__.RAST.CDS.3529, Curtobacterium_flaccumfaciens_MEB126__.RAST.CDS.2993, Curtobacterium_flaccumfaciens_MEB126__.RAST.CDS.1172, Curtobacterium_flaccumfaciens_MEB126__.RAST.CDS.2957, Curtobacterium_flaccumfaciens_MEB126__.RAST.CDS.800, Curtobacterium_flaccumfaciens_MEB126__.RAST.CDS.2596, Curtobacterium_flaccumfaciens_MEB126__.RAST.CDS.3436, Curtobacterium_flaccumfaciens_MEB126__.RAST.CDS.1874, Curtobacterium_flaccumfaciens_MEB126__.RAST.CDS.2872, Curtobacterium_flaccumfaciens_MEB126__.RAST.CDS.2209, Curtobacterium_flaccumfaciens_MEB126__.RAST.CDS.1242, Curtobacterium_flaccumfaciens_MEB126__.RAST.CDS.2469, Curtobacterium_flaccumfaciens_MEB126__.RAST.CDS.2992, Curtobacterium_flaccumfaciens_MEB126__.RAST.CDS.3590